Organism: Pisum sativum
Source: MapMan bin assignment (PLAZA 5.0)

Genes assigned to this bin (1):
- Psat4g155800

MapMan bin: Cell cycle organisation > mitosis and meiosis > meiotic recombination > meiotic double strand break initiation > accessory protein (PRD3/PAIR1)
Identifier: 13.3.5.2.4
Parent bin: Cell cycle organisation > mitosis and meiosis > meiotic recombination > meiotic double strand break initiation
